Organism: Heterostelium album PN500. Proteins placed by automatic annotation (unreviewed entries).

Member: ribonucleoside-diphosphate reductase (EC 1.17.4.1). Genes: rnrA (PPL_08523, D3BIF3)
  a 2'-deoxyribonucleoside 5'-diphosphate + [thioredoxin]-disulfide + H2O = a ribonucleoside 5'-diphosphate + [thioredoxin]-dithiol [RHEA:23252]

Pathway: DNA replication (genetic information processing) in Heterostelium album PN500.
